DTDP-L-rhamnose biosynthesis in Vibrio galatheae

Class: Carbohydrate biosynthesis. Proteins placed by automatic annotation (unreviewed entries).

Member: dTDP-4-dehydrorhamnose 3,5-epimerase (EC 5.1.3.13). Genes: TW81_05020 (A0A0F4NM22)
  dTDP-4-dehydro-6-deoxy-alpha-D-glucose = dTDP-4-dehydro-beta-L-rhamnose [RHEA:16969]
Member: dTDP-4-dehydrorhamnose reductase (EC 1.1.1.133). Genes: TW81_15985 (A0A0F4NFF9), TW81_12050 (A0A0F4NIJ5), TW81_05030 (A0A0F4NMS6)
  dTDP-beta-L-rhamnose + NADP(+) = dTDP-4-dehydro-beta-L-rhamnose + NADPH + H(+) [RHEA:21796]
